MapMan bin: Cytoskeleton organisation > microtubular network > microtubule Tubulin heterodimer formation > Augmin gamma-Tubulin Ring Complex recruiting complex > component AUG6
Species: Lotus japonicus
Database: MapMan bin assignment (PLAZA 5.0)
Identifier: 20.1.2.2.6
Parent bin: Cytoskeleton organisation > microtubular network > microtubule Tubulin heterodimer formation > Augmin gamma-Tubulin Ring Complex recruiting complex

Genes assigned to this bin (2):
- Lj1g0019639
- Lj2g0006828
